Pathway: Vancomycin resistance - Gallaecimonas kandeliae
KEGG pathway gkn01502
Organism: Gallaecimonas kandeliae (Prokaryotes > Bacteria > Enterobacteria > Gallaecimonas)
The steps and any description are KEGG's general ones. This genome's genes are matched to them by orthology.
Class: Human Diseases > Drug resistance: antimicrobial

Genes:
PVT67_02220: D-alanine--D-alanine ligase [K01921; EC 6.3.2.4]
alr (PVT67_03035): alanine racemase [K01775; EC 5.1.1.1]
murF (PVT67_02190): UDP-N-acetylmuramoyl-tripeptide--D-alanyl-D-alanine ligase [K01929; EC 6.3.2.10]
mraY (PVT67_02195): phospho-N-acetylmuramoyl-pentapeptide-transferase [K01000; EC 2.7.8.13]
murG (PVT67_02210): undecaprenyldiphospho-muramoylpentapeptide beta-N-acetylglucosaminyltransferase [K02563; EC 2.4.1.227]
